D-ribose degradation in Rodentibacter trehalosifermentans

Class: Carbohydrate metabolism. Proteins placed by automatic annotation (unreviewed entries).

Sub-pathway: D-ribose 5-phosphate from beta-D-ribopyranose
Step 1 of 2: D-ribose pyranase (EC 5.4.99.62). Genes: rbsD (BKK52_10765, A0A1V3IXK4)
  beta-D-ribopyranose = beta-D-ribofuranose [RHEA:25432]
Step 2 of 2: ribokinase (EC 2.7.1.15). Genes: rbsK (BKK52_10785, A0A1V3IWZ7)
  D-ribose + ATP = D-ribose 5-phosphate + ADP + H(+) [RHEA:13697]
